A KEGG organism pathway
Organism: Bos taurus (cow) (Eukaryotes > Animals > Mammals > Artiodactyla)
Projected from a reference pathway through KEGG orthologs, so not all of it need apply to this organism.

## Interactions and regulation (reference wiring, genes placed by orthology)
- Key: -> activation, -| inhibition, => induced expression, =| repressed expression, --- binding, -+- dissociation, ..> indirect effect, -/- lost interaction, ... state change.
- EP300/CREBBP --- HIF1A/EPAS1
- HIF1A/EPAS1 => SLC2A1; VEGFA; TGFB1/TGFB2/TGFB3; PDGFB; TGFA
- EGLN1/EGLN3/EGLN2 -> HIF1A/EPAS1
- ARNT/ARNT2 --- HIF1A/EPAS1
- HGF -> MET
- MET -> GAB1 (phosphorylation)
- MET -> GRB2
- GRB2 -> SOS2/SOS1
- GAB1 -> PIK3CA group (PIK3CA, PIK3CD, PIK3CB, PIK3CG, PIK3R1, PIK3R2, PIK3R3, PIK3R5); CRK/CRKL; PTPN11B/PTPN11; GRB2
- PTPN11B/PTPN11 ..> MAPK1/MAPK3
- MAPK1/MAPK3 -> ETS1; JUN (phosphorylation)
- CRK/CRKL -> RAPGEF1
- RAPGEF1 -> RAP1A/RAP1B/789148 [RAP1B]
- PIK3CA group ..> AKT3/AKT1/AKT2
- AKT3/AKT1/AKT2 -| BAD
- BRAF/RAF1/ARAF -> MAP2K1/MAP2K2/101905399 [MAP2K1] (phosphorylation)
- MAP2K1/MAP2K2/101905399 [MAP2K1] -> MAPK1/MAPK3 (phosphorylation)
- RAC1 -> PAK1 group (PAK1, PAK2, PAK3, PAK4, PAK5, PAK6)
- CDC42 -> PAK1 group
- Fumarate -| EGLN1/EGLN3/EGLN2

## Genes
- PIK3CA (282306): phosphatidylinositol 4,5-bisphosphate 3-kinase catalytic subunit alpha isoform [K00922; EC 2.7.1.153]
- PIK3CD (504531): phosphatidylinositol 4,5-bisphosphate 3-kinase catalytic subunit delta isoform [K00922; EC 2.7.1.153]
- PIK3CB (517948): phosphatidylinositol 4,5-bisphosphate 3-kinase catalytic subunit beta isoform [K00922; EC 2.7.1.153]
- PIK3CG (530001): phosphatidylinositol 4,5-bisphosphate 3-kinase catalytic subunit gamma isoform [K00922; EC 2.7.1.153]
- FH (520260): fumarate hydratase, mitochondrial [K01679; EC 4.2.1.2]
- BAD (615013): bcl2-associated agonist of cell death [K02158]
- PIK3R1 (282307): phosphatidylinositol 3-kinase regulatory subunit alpha [K02649]
- PIK3R2 (282308): phosphatidylinositol 3-kinase regulatory subunit beta [K02649]
- PIK3R3 (286865): phosphatidylinositol 3-kinase regulatory subunit gamma [K02649]
- PIK3R5 (614838): phosphoinositide 3-kinase regulatory subunit 5 isoform X3 [K02649]
- ETS1 (540313): protein C-ets-1 [K02678]
- HRAS (100298939): GTPase HRas isoform 1 [K02833]
- 100847184: GTPase HRas-like [K02833]
- SOS2 (100138040): son of sevenless homolog 2 [K03099]
- SOS1 (537682): son of sevenless homolog 1 isoform X1 [K03099]
- RBX1 (518880): E3 ubiquitin-protein ligase RBX1 [K03868; EC 2.3.2.32]
- 780968: E3 ubiquitin-protein ligase RBX1 [K03868; EC 2.3.2.32]
- CUL2 (535219): cullin-2 [K03870]
- VHL (540957): von Hippel-Lindau disease tumor suppressor [K03871]
- ELOC (540859): elongin-C [K03872]
- 132343864: elongin-B-like [K03873]
- ELOB (617277): elongin-B [K03873]
- RAP1A (282031): ras-related protein Rap-1A [K04353]
- GRB2 (535298): growth factor receptor-bound protein 2 [K04364]
- BRAF (536051): serine/threonine-protein kinase B-raf isoform X9 [K04365; EC 2.7.11.1]
- RAF1 (521196): RAF proto-oncogene serine/threonine-protein kinase [K04366; EC 2.7.11.1]
- 101905399: LOW QUALITY PROTEIN: dual specificity mitogen-activated protein kinase kinase 1-like [K04368; EC 2.7.12.2]
- MAP2K1 (533199): dual specificity mitogen-activated protein kinase kinase 1 [K04368; EC 2.7.12.2]
- MAP2K2 (510434): dual specificity mitogen-activated protein kinase kinase 2 [K04369; EC 2.7.12.2]
- MAPK1 (327672): mitogen-activated protein kinase 1 [K04371; EC 2.7.11.24]
- MAPK3 (531391): mitogen-activated protein kinase 3 [K04371; EC 2.7.11.24]
- RAC1 (281440): ras-related C3 botulinum toxin substrate 1 [K04392]
- CDC42 (532712): cell division control protein 42 homolog [K04393]
- PAK1 (533729): serine/threonine-protein kinase PAK 1 [K04409; EC 2.7.11.1]
- PAK2 (513673): serine/threonine-protein kinase PAK 2 [K04410; EC 2.7.11.1]
- CRK (512841): adapter molecule crk [K04438]
- CRKL (518180): crk-like protein [K04438]
- JUN (280831): transcription factor Jun [K04448]
- AKT3 (100137872): RAC-gamma serine/threonine-protein kinase [K04456; EC 2.7.11.1]
- AKT1 (280991): RAC-alpha serine/threonine-protein kinase [K04456; EC 2.7.11.1]
- AKT2 (534923): RAC-beta serine/threonine-protein kinase [K04456; EC 2.7.11.1]
- EP300 (112446776): histone acetyltransferase p300 [K04498; EC 2.3.1.48]
- CREBBP (505453): CREB-binding protein [K04498; EC 2.3.1.48]
- MET (280855): hepatocyte growth factor receptor precursor [K05099; EC 2.7.10.1]
- VEGFA (281572): vascular endothelial growth factor A isoform 3 precursor [K05448]
- HGF (282879): hepatocyte growth factor precursor [K05460]
- PAK3 (534526): serine/threonine-protein kinase PAK 3 [K05733; EC 2.7.11.1]
- PAK4 (539742): serine/threonine-protein kinase PAK 4 [K05734; EC 2.7.11.1]
- PAK6 (539224): serine/threonine-protein kinase PAK 6 [K05735; EC 2.7.11.1]
- PAK5 (513432): serine/threonine-protein kinase PAK 7 [K05736; EC 2.7.11.1]
- RAPGEF1 (520454): Rap guanine nucleotide exchange factor 1 [K06277]
- CDKN1A (513497): cyclin-dependent kinase inhibitor 1 [K06625]
- PTPN11B (526769): tyrosine-protein phosphatase non-receptor type 11 isoform X8 [K07293; EC 3.1.3.48]
- PTPN11 (533590): tyrosine-protein phosphatase non-receptor type 11 isoform X3 [K07293; EC 3.1.3.48]
- SLC2A1 (282356): solute carrier family 2, facilitated glucose transporter member 1 [K07299]
- KRAS (541140): GTPase KRas [K07827]
- NRAS (506322): GTPase NRas [K07828]
- RAP1B (327708): ras-related protein Rap-1b [K07836]
- 789148: ras-related protein Rap-1b [K07836]
- HIF1A (281814): hypoxia-inducible factor 1-alpha [K08268]
- TGFA (540388): protransforming growth factor alpha isoform X1 [K08774]
- ARAF (540421): serine/threonine-protein kinase A-Raf [K08845; EC 2.7.11.1]
- EPAS1 (282711): endothelial PAS domain-containing protein 1 [K09095]
- ARNT (281010): aryl hydrocarbon receptor nuclear translocator [K09097]
- TFE3 (520800): transcription factor E3 [K09105]
- EGLN1 (534075): egl nine homolog 1 [K09592; EC 1.14.11.29]
- EGLN3 (535578): prolyl hydroxylase EGLN3 [K09592; EC 1.14.11.29]
- EGLN2 (536763): prolyl hydroxylase EGLN2 [K09592; EC 1.14.11.29]
- GAB1 (540085): GRB2-associated-binding protein 1 [K09593]
- FLCN (526652): folliculin [K09594]
- PRCC (507189): proline-rich protein PRCC [K13105]
- TGFB1 (282089): transforming growth factor beta-1 proprotein precursor [K13375]
- TGFB2 (534069): transforming growth factor beta-2 proprotein precursor [K13376]
- TGFB3 (538957): transforming growth factor beta-3 proprotein [K13377]
- ARNT2 (533445): aryl hydrocarbon receptor nuclear translocator 2 [K15589]
- PDGFB (540106): platelet-derived growth factor subunit B precursor [K17386]

The pathway described above: Renal cell carcinoma - Bos taurus (cow)
KEGG pathway bta05211
Class: Human Diseases > Cancer: specific types

Renal cell cancer (RCC) accounts for ~3% of human malignancies and its incidence appears to be rising. Although most cases of RCC seem to occur sporadically, an inherited predisposition to renal cancer accounts for 1-4% of cases. RCC is not a single disease, it has several morphological subtypes. Conventional RCC (clear cell RCC) accounts for ~80% of cases, followed by papillary RCC (10-15%), chromophobe RCC (5%), and collecting duct RCC (<1%). Genes potentially involved in sporadic neoplasms of each particular type are VHL, MET, BHD, and FH respectively. In the absence of VHL, hypoxia-inducible factor alpha (HIF-alpha) accumulates, leading to production of several growth factors, including vascular endothelial growth factor and platelet-derived growth factor. Activated MET mediates a number of biological effects including motility, invasion of extracellular matrix, cellular transformation, prevention of apoptosis and metastasis formation. Loss of functional FH leads to accumulation of fumarate in the cell, triggering inhibition of HPH and preventing targeted pVHL-mediated degradation of HIF-alpha. BHD mutations cause the Birt-Hogg-Dube syndrome and its associated chromophobe, hybrid oncocytic, and conventional (clear cell) RCC.
